One subsystem of 9627 (GEMsforTrophicLevels), a genome-scale metabolic model of Vulpes vulpes: 35 reactions and 45 genes.

1. HMR_0712, EC 1.1.1.42
   isocitrate + NADP+ => AKG + CO2 + NADPH  (peroxisome)
   Genes: IDH2 or IDH1
   Evidence: PMID 15173171, 10521434

2. HMR_3992, EC 1.6.2.2
   2 ferricytochrome B5 + NADH <=> 2 ferrocytochrome B5 + H+ + NAD+  (cytosol)
   Genes: CYB5R3 or CYB5R1 or CYB5R4 or CYB5R5
   Evidence: PMID 2500149, 6841358, 7294831, 8143727

3. HMR_4228, EC 1.13.11.6
   3-hydroxyanthranilate + O2 => 2-amino-3-carboxymuconate semialdehyde + H+  (cytosol)
   Genes: HAAO
   Evidence: PMID 12007609

4. HMR_4263, EC 3.6.1.22
   H2O + NAD+ => AMP + 2 H+ + nicotinamide D-ribonucleotide  (cytosol)
   Genes: NUDT12

5. HMR_4259, EC 3.5.1.42
   H2O + nicotinamide D-ribonucleotide => H+ + NH3 + nicotinate ribonucleotide  (cytosol)
   Evidence: PMID 7021549

6. HMR_4252, EC 3.1.3.5
   H2O + nicotinate ribonucleotide => nicotinate D-ribonucleoside + Pi  (cytosol)
   Genes: ACP3 or NT5C2 or NT5C1A or RBAK or NT5C or NT5C1B or ENSVVUG00000018626 or NT5C3B or NT5E or NT5C3A or NT5M
   Evidence: PMID 11690631, 17405878, 6284244, 7999131

7. HMR_4253
   ATP + nicotinate D-ribonucleoside => ADP + H+ + nicotinate ribonucleotide  (cytosol)
   Genes: NMRK1

8. HMR_4254, EC 2.4.2.11
   H+ + nicotinate + PRPP <=> nicotinate ribonucleotide + PPi  (cytosol)
   Genes: NAPRT
   Evidence: PMID 17604275

9. HMR_4257, EC 2.7.7.1, 2.7.7.18
   ATP + H+ + nicotinate ribonucleotide <=> deamido-NAD + PPi  (cytosol)
   Genes: NMNAT2 or NMNAT1 or NMNAT3

10. HMR_4255, EC 3.6.1.22, 3.6.1.9
   deamido-NAD + H2O => AMP + 2 H+ + nicotinate ribonucleotide  (cytosol)
   Genes: ENPP1 or ENPP3 or NUDT12
   Evidence: PMID 11579996, 11946484

11. HMR_4260, EC 6.3.5.1
   ATP + deamido-NAD + glutamine + H2O => AMP + glutamate + H+ + NAD+ + PPi  (cytosol)
   Genes: NADSYN1
   Evidence: PMID 11947665, 12547821, 2107886

12. HMR_4261, EC 6.3.5.1
   ATP + deamido-NAD + NH3 => AMP + NAD+ + PPi  (cytosol)
   Genes: NADSYN1

13. HMR_4662, EC 2.4.2.1
   nicotinate D-ribonucleoside + Pi => H+ + nicotinate + ribose-1-phosphate  (cytosol)
   Genes: PNP
   Evidence: PMID 2301, 37803

14. HMR_8791, EC 2.4.2.1
   H+ + nicotinamide + ribose-1-phosphate <=> nicotinamide ribonucleoside + Pi  (cytosol)
   Genes: PNP

15. HMR_4265, EC 2.7.1.22
   ATP + nicotinamide ribonucleoside => ADP + H+ + nicotinamide D-ribonucleotide  (cytosol)
   Genes: NMRK1

16. HMR_4262, EC 2.4.2.12
   nicotinamide D-ribonucleotide + PPi <=> H+ + nicotinamide + PRPP  (cytosol)
   Genes: NAMPT
   Evidence: PMID 12555668, 1443581, 14612543, 4344987, 6176238

17. HMR_7676, EC 2.1.1.1
   nicotinamide + SAM => 1-methylnicotinamide + SAH  (cytosol)
   Genes: LOC112925892

18. HMR_4251, EC 2.4.2.19
   2 H+ + PRPP + quinolinate => CO2 + nicotinate ribonucleotide + PPi  (cytosol)
   Genes: QPRT
   Evidence: PMID 17868694

19. HMR_4264, EC 3.1.3.5
   H2O + nicotinamide D-ribonucleotide => nicotinamide ribonucleoside + Pi  (cytosol)
   Genes: ACP3 or NT5C2 or NT5C1A or NT5C or NT5C1B or ENSVVUG00000018626 or NT5C3B or NT5E or NT5C3A or NT5M

20. Nicotinamide-Nucleotide Adenylyltransferase, EC 2.7.4.6
   ATP + H+ + nicotinamide D-ribonucleotide => NAD+ + PPi  (cytosol)
   Genes: NMNAT2 or NMNAT3

21. HMR_4267, EC 2.7.7.1
   ATP + H+ + nicotinamide D-ribonucleotide => NAD+ + PPi  (mitochondria)
   Genes: NMNAT2 or NMNAT1 or NMNAT3

22. HMR_4268, EC 2.7.1.23
   ATP + NAD+ => ADP + H+ + NADP+  (mitochondria)
   Genes: NADK or NADK2
   Evidence: PMID 11594753

23. HMR_4269, EC 2.7.1.23
   ATP + NAD+ => ADP + H+ + NADP+  (cytosol)
   Genes: NADK or NADK2
   Evidence: PMID 11594753

24. HMR_4270, EC 3.1.3.2
   H2O + NADP+ => NAD+ + Pi  (cytosol)
   Genes: ACP3 or ACP7 or ACP6 or ACP4 or ACP5 or PXYLP1

25. HMR_4276, EC 2.7.7.1
   ATP + H+ + nicotinate ribonucleotide <=> deamido-NAD + PPi  (nucleus)
   Genes: NMNAT1

26. HMR_4278, EC 6.3.5.1
   ATP + deamido-NAD + NH3 => AMP + NAD+ + PPi  (nucleus)
   Genes: NADSYN1

27. HMR_4279, EC 2.7.1.23
   ATP + NAD+ => ADP + H+ + NADP+  (nucleus)
   Genes: NADK or NADK2
   Evidence: PMID 11594753

28. HMR_7142, EC 3.2.2.5
   H2O + NAD+ => ADP-ribose + H+ + nicotinamide  (extracellular)
   Genes: BST1 or CD38

29. HMR_7143, EC 3.2.2.5
   H2O + NAD+ => ADP-ribose + H+ + nicotinamide  (cytosol)
   Genes: BST1 or CD38

30. HMR_7623, EC 2.4.2.31
   [protein]-L-arginine + NAD+ => [protein]-omega-N-(ADP-D-ribosyl)-L-arginine + H+ + nicotinamide  (cytosol)
   Genes: ART4 or SIRT6 or ART3 or ART5 or ART1

31. HMR_7625, EC 2.4.2.31
   [protein]-L-arginine + H2O + NAD+ => [protein] + H+ + N(omega)-(ADP-D-ribosyl)-L-arginine + nicotinamide  (cytosol)
   Genes: ART4 or SIRT6 or ART3 or ART5 or ART1

32. HMR_7627, EC 3.2.2.5
   H2O + NADP+ => ADP-ribose-2-phosphate + H+ + nicotinamide  (cytosol)
   Genes: BST1 or CD38

33. HMR_8788, EC 3.2.2.5
   H2O + NADP+ => ADP-ribose-2-phosphate + H+ + nicotinamide  (extracellular)
   Genes: BST1 or CD38

34. HMR_8790, EC 2.7.7.1
   ATP + H+ + nicotinamide D-ribonucleotide => NAD+ + PPi  (nucleus)
   Genes: NMNAT1

35. Nicotinate-Nucleotide Adenylyltransferase, Mitochondrial, EC 2.7.7.18
   ATP + H+ + nicotinate ribonucleotide => PPi + deamido-NAD  (mitochondria)
   Genes: NMNAT3
   Evidence: PMID 12574164

Subsystem: Nicotinate and nicotinamide metabolism